Coenzyme metabolism > iron-sulfur cluster assembly machinery > mitochondrial ISC system > export machinery > transport protein (ATM)
Fragaria vesca, MapMan bin assignment (PLAZA 5.0)

Identifier: 7.11.2.3.1
Parent bin: Coenzyme metabolism > iron-sulfur cluster assembly machinery > mitochondrial ISC system > export machinery

Genes assigned to this bin (1):
- FvH4_3g41120
